Isopentenyl diphosphate biosynthesis via DXP pathway in Donghicola eburneus

Class: Isoprenoid biosynthesis. Proteins placed by automatic annotation (unreviewed entries).

Sub-pathway: isopentenyl diphosphate from 1-deoxy-D-xylulose 5-phosphate
Step 1 of 6: 1-deoxy-D-xylulose-5-phosphate reductoisomerase (EC 1.1.1.267). Genes: dxr (KARMA_2520, A0A1M4N0G2)
  2-C-methyl-D-erythritol 4-phosphate + NADP(+) = 1-deoxy-D-xylulose 5-phosphate + NADPH + H(+) [RHEA:13717]
Step 3 of 6: 4-(cytidine 5'-diphospho)-2-C-methyl-D-erythritol kinase (EC 2.7.1.148). Genes: ispE (KARMA_3121, A0A1M4N233)
  4-CDP-2-C-methyl-D-erythritol + ATP = 4-CDP-2-C-methyl-D-erythritol 2-phosphate + ADP + H(+) [RHEA:18437]
Step 4 of 6: 2-C-methyl-D-erythritol 2,4-cyclodiphosphate synthase (EC 4.6.1.12); 2-C-methyl-D-erythritol 4-phosphate cytidylyltransferase (EC 2.7.7.60). Genes: ispDF (KARMA_2062, A0A1M4N454)
  4-CDP-2-C-methyl-D-erythritol 2-phosphate = 2-C-methyl-D-erythritol 2,4-cyclic diphosphate + CMP [RHEA:23864]
  2-C-methyl-D-erythritol 4-phosphate + CTP + H(+) = 4-CDP-2-C-methyl-D-erythritol + diphosphate [RHEA:13429]
Step 5 of 6: (E)-4-hydroxy-3-methylbut-2-enyl-diphosphate synthase (flavodoxin) (EC 1.17.7.3). Genes: ispG (KARMA_2708, A0A1M4N0Y4)
  (2E)-4-hydroxy-3-methylbut-2-enyl diphosphate + oxidized [flavodoxin] + H2O + 2 H(+) = 2-C-methyl-D-erythritol 2,4-cyclic diphosphate + reduced [flavodoxin] [RHEA:43604]
Step 6 of 6: 4-hydroxy-3-methylbut-2-enyl diphosphate reductase (EC 1.17.7.4). Genes: ispH (KARMA_3997, A0A1M4N744)
  dimethylallyl diphosphate + 2 oxidized [2Fe-2S]-[ferredoxin] + H2O = (2E)-4-hydroxy-3-methylbut-2-enyl diphosphate + 2 reduced [2Fe-2S]-[ferredoxin] + 2 H(+) [RHEA:24825]
  isopentenyl diphosphate + 2 oxidized [2Fe-2S]-[ferredoxin] + H2O = (2E)-4-hydroxy-3-methylbut-2-enyl diphosphate + 2 reduced [2Fe-2S]-[ferredoxin] + 2 H(+) [RHEA:24488]
